D-xylose degradation IV in Enterocloster clostridioformis
Subsystem of YL32 (AGStecher/OMM12-Resource), a genome-scale metabolic model of Enterocloster clostridioformis. It holds 3 reactions and 6 genes.

1. Glycolate:NAD+ oxidoreductase (rxn00512_c0), EC 1.1.1.29
   NAD + Glycolate → H+ + Glyoxalate + NADH  (cytosol)
   Genes: QQQ98127_1 or QQQ99710_1 or QQR02535_1 or QQR03447_1

2. D-Glycerate:NAD+ 2-oxidoreductase (rxn01011_c0), EC 1.1.1.81
   NAD + Glycerate ⇌ H+ + NADH + Hydroxypyruvate  (cytosol)
   Genes: QQQ98127_1 or QQQ99710_1 or QQR02535_1 or QQR03447_1

3. D-Xylonate hydro-lyase (rxn01753_c0), EC 4.2.1.82
   D-Xylonate → H2O + 2-Dehydro-3-deoxy-D-xylonate  (cytosol)
   Genes: QQQ98447_1 or QQR02778_1

Genes: QQQ98127_1, QQQ99710_1, QQR02535_1, QQR03447_1, QQQ98447_1, QQR02778_1